Pathway: Spinocerebellar ataxia - Ursus arctos (brown bear)
KEGG pathway uah05017
Organism: Ursus arctos (brown bear) (Eukaryotes > Animals > Mammals > Carnivora)
Projected from a reference pathway through KEGG orthologs, so not all of it need apply to this organism.
Class: Human Diseases > Neurodegenerative disease

The autosomal dominant spinocerebellar ataxias (SCAs) are a group of progressive neurodegenerative diseases characterised by loss of balance and motor coordination due to the primary dysfunction of the cerebellum. Compelling evidence points to major aetiological roles for transcriptional dysregulation, protein aggregation and clearance, autophagy, the ubiquitin-proteasome system, alterations of calcium homeostasis, mitochondria defects, toxic RNA gain-of-function mechanisms and eventual cell death with apoptotic features of neurons during SCA disease progression.

## Interactions and regulation (reference wiring, genes placed by orthology)
- Key: -> activation, -| inhibition, => induced expression, =| repressed expression, --- binding, -+- dissociation, ..> indirect effect, -/- lost interaction, ... state change.
- L-Glutamate -> GRM1; GRIA1/GRIA2/GRIA3
- GRM1 -> GNAQ
- GNAQ -> PLCB3 group (PLCB3, PLCB4, PLCB2, PLCB1)
- PLCB3 group -> Diacylglycerol; D-myo-Inositol 1,4,5-trisphosphate
- D-myo-Inositol 1,4,5-trisphosphate -> ITPR1/ITPR2/ITPR3
- Diacylglycerol -> PRKCA/PRKCB/PRKCG
- PRKCA/PRKCB/PRKCG -/- TRPC3
- Calcium cation -> RYR1
- ATXN2/ATXN2L/ATXN3 -> ITPR1/ITPR2/ITPR3
- PDYN -> GRIN1 group (GRIN1, GRIN2A, GRIN2B, GRIN2C, GRIN2D, GRIN3A, GRIN3B)
- OMA1 -> OPA1
- PRKCA/PRKCB/PRKCG -| TRPC3
- SPTBN2 -| GRM1
- ATXN3 -| the complex of PSMA6 group (PSMA6, PSMA2, PSMA4, PSMA8, PSMA7, PSMA5, PSMA1, PSMA3, PSMB6, PSMB7, PSMB3, PSMB2, PSMB5, PSMB1, PSMB4, 113241205 [PSMB1]) + PSMC2 group (PSMC2, PSMC1, PSMC4, PSMC6, PSMC3, PSMC5, PSMD2, PSMD1, PSMD3, PSMD9, PSMD12, PSMD11, PSMD6, PSMD7, PSMD13, PSMD4, PSMD14, PSMD8, SEM1, 113247228 [PSMD6]) (indirect effect)
- the complex of ERN1 + TRAF2 -> MAP3K5
- MAP3K5 -> MAPK10/MAPK9/MAPK8
- ATXN1/ATXN1L -| KAT5
- the complex of KAT5 + RORA -/- ITPR1; ATP2A2/ATP2A1/ATP2A3; TRPC3; SLC1A6; GRM1
- AMBRA1 -> BECN1/BECN2 (phosphorylation)
- ATXN3 -/- BECN1/BECN2
- PUM2/PUM1 -/- ATXN1/ATXN1L
- MTOR -| ULK1/ULK2 (phosphorylation)
- PIK3C3 -> 1-Phosphatidyl-1D-myo-inositol 3-phosphate
- 1-Phosphatidyl-1D-myo-inositol 3-phosphate -> WIPI2/WIPI1
- ATG2A/ATG2B --- WIPI2/WIPI1
- TBP/TBPL2/TBPL1 -/- XBP1; MYOD1
- TBP/TBPL2/TBPL1 -| RBPJL/RBPJ; GTF2B; NFYA
- RELN -> VLDLR
- VLDLR --- DAB1
- DAB1 -> PIK3CA group (PIK3CA, PIK3CD, PIK3CB, PIK3R2, PIK3R3, PIK3R1)
- PIK3CA group -> AKT1/AKT2/AKT3

## Genes
- TRPC3 (113255631): short transient receptor potential channel 3 isoform X3 [K04966]
- GRM1 (113259527): metabotropic glutamate receptor 1 isoform X1 [K04603]
- GNAQ (113269831): guanine nucleotide-binding protein G(q) subunit alpha [K04634]
- PLCB3 (113244175): 1-phosphatidylinositol 4,5-bisphosphate phosphodiesterase beta-3 [K05858; EC 3.1.4.11]
- PLCB4 (113258346): 1-phosphatidylinositol 4,5-bisphosphate phosphodiesterase beta-4 [K05858; EC 3.1.4.11]
- PLCB2 (113242038): 1-phosphatidylinositol 4,5-bisphosphate phosphodiesterase beta-2 isoform X1 [K05858; EC 3.1.4.11]
- PLCB1 (113258243): 1-phosphatidylinositol 4,5-bisphosphate phosphodiesterase beta-1 isoform X1 [K05858; EC 3.1.4.11]
- PRKCA (113265250): protein kinase C alpha type isoform X2 [K02677; EC 2.7.11.13]
- PRKCB (113267584): protein kinase C beta type isoform X1 [K19662; EC 2.7.11.13]
- PRKCG (113247385): protein kinase C gamma type [K19663; EC 2.7.11.13]
- GRIA1 (113263993): glutamate receptor 1 isoform X1 [K05197]
- GRIA2 (113255793): glutamate receptor 2 isoform X1 [K05198]
- GRIA3 (113270923): glutamate receptor 3 isoform X1 [K05199]
- CACNA1A (113247199): voltage-dependent P/Q-type calcium channel subunit alpha-1A [K04344]
- ITPR1 (113257114): inositol 1,4,5-trisphosphate receptor type 1 [K04958]
- ITPR2 (113257782): inositol 1,4,5-trisphosphate receptor type 2 isoform X1 [K04959]
- ITPR3 (113243814): inositol 1,4,5-trisphosphate receptor type 3 isoform X1 [K04960]
- ATXN2 (113266967): ataxin-2 isoform X1 [K23625]
- ATXN2L (113267629): ataxin-2-like protein isoform X1 [K23625]
- ATXN3 (113267348): ataxin-3 isoform X3 [K11863; EC 3.4.22.-]
- RYR1 (113243259): ryanodine receptor 1 [K04961]
- PDYN (113258418): proenkephalin-B [K15840]
- GRIN1 (113248424): glutamate receptor ionotropic, NMDA 1 isoform X3 [K05208]
- GRIN2A (113270811): glutamate receptor ionotropic, NMDA 2A [K05209]
- GRIN2B (113257861): glutamate receptor ionotropic, NMDA 2B [K05210]
- GRIN2C (113244660): LOW QUALITY PROTEIN: glutamate receptor ionotropic, NMDA 2C [K05211]
- GRIN2D (113243350): glutamate receptor ionotropic, NMDA 2D [K05212]
- GRIN3A (113260377): glutamate receptor ionotropic, NMDA 3A isoform X1 [K05213]
- GRIN3B (113242713): glutamate receptor ionotropic, NMDA 3B [K05214]
- MCU (113259163): calcium uniporter protein, mitochondrial isoform X1 [K20858]
- VDAC1 (113261734): voltage-dependent anion-selective channel protein 1 [K05862]
- VDAC2 (113259206): voltage-dependent anion-selective channel protein 2 [K15040]
- VDAC3 (113245581): voltage-dependent anion-selective channel protein 3 [K15041]
- SLC25A4 (113262270): ADP/ATP translocase 1 [K05863]
- 113240791: ADP/ATP translocase 3 [K05863]
- SLC25A5 (113241271): ADP/ATP translocase 2 [K05863]
- SLC25A31 (113255470): ADP/ATP translocase 4 [K05863]
- 130544378: ADP/ATP translocase 3 [K05863]
- PPIF (113259219): peptidyl-prolyl cis-trans isomerase F, mitochondrial isoform X1 [K09565; EC 5.2.1.8]
- 113261698: cytochrome c [K08738]
- 113263367: cytochrome c [K08738]
- AFG3L2 (113245913): AFG3-like protein 2 [K08956; EC 3.4.24.-]
- OMA1 (113254614): metalloendopeptidase OMA1, mitochondrial isoform X1 [K23010; EC 3.4.24.-]
- OPA1 (113253461): dynamin-like 120 kDa protein, mitochondrial isoform X1 [K17079; EC 3.6.5.5]
- FGF14 (113251512): fibroblast growth factor 14 [K23920]
- SPTBN2 (113244052): spectrin beta chain, non-erythrocytic 2 isoform X3 [K23932]
- PSMA6 (113266129): proteasome subunit alpha type-6 [K02730; EC 3.4.25.1]
- PSMA2 (113258057): proteasome subunit alpha type-2 [K02726; EC 3.4.25.1]
- PSMA4 (113263804): proteasome subunit alpha type-4 [K02728; EC 3.4.25.1]
- PSMA8 (113253189): proteasome subunit alpha-type 8 [K02731; EC 3.4.25.1]
- PSMA7 (113258786): proteasome subunit alpha type-7 [K02731; EC 3.4.25.1]
- PSMA5 (113244929): proteasome subunit alpha type-5 isoform X1 [K02729; EC 3.4.25.1]
- PSMA1 (113246264): proteasome subunit alpha type-1 isoform X1 [K02725; EC 3.4.25.1]
- PSMA3 (113242322): proteasome subunit alpha type-3 isoform X2 [K02727; EC 3.4.25.1]
- PSMB6 (113271086): proteasome subunit beta type-6 [K02738; EC 3.4.25.1]
- PSMB7 (113266397): proteasome subunit beta type-7 [K02739; EC 3.4.25.1]
- PSMB3 (113265544): proteasome subunit beta type-3 [K02735; EC 3.4.25.1]
- PSMB2 (113268305): proteasome subunit beta type-2 isoform X2 [K02734; EC 3.4.25.1]
- PSMB5 (113246085): proteasome subunit beta type-5 [K02737; EC 3.4.25.1]
- PSMB1 (113247110): proteasome subunit beta type-1 [K02732; EC 3.4.25.1]
- 113241205: proteasome subunit beta type-1-like [K02732; EC 3.4.25.1]
- PSMB4 (113246116): proteasome subunit beta type-4 [K02736; EC 3.4.25.1]
- PSMC2 (113258947): 26S proteasome regulatory subunit 7 [K03061]
- PSMC1 (113267368): 26S proteasome regulatory subunit 4 [K03062]
- PSMC4 (113243578): 26S proteasome regulatory subunit 6B [K03063]
- PSMC6 (113242371): 26S proteasome regulatory subunit 10B [K03064]
- PSMC3 (113264959): 26S proteasome regulatory subunit 6A isoform X2 [K03065]
- PSMC5 (113265286): 26S proteasome regulatory subunit 8 isoform X1 [K03066]
- PSMD2 (113254324): 26S proteasome non-ATPase regulatory subunit 2 [K03028]
- PSMD1 (113250358): 26S proteasome non-ATPase regulatory subunit 1 isoform X1 [K03032]
- PSMD3 (113265502): 26S proteasome non-ATPase regulatory subunit 3 isoform X2 [K03033]
- PSMD9 (113266933): 26S proteasome non-ATPase regulatory subunit 9 [K06693]
- PSMD12 (113265256): 26S proteasome non-ATPase regulatory subunit 12 [K03035]
- PSMD11 (113268987): 26S proteasome non-ATPase regulatory subunit 11 isoform X1 [K03036]
- PSMD6 (113257041): 26S proteasome non-ATPase regulatory subunit 6 [K03037]
- 113247228: 26S proteasome regulatory subunit N7 [K03037]
- PSMD7 (113252438): 26S proteasome non-ATPase regulatory subunit 7 [K03038]
- PSMD13 (113248771): 26S proteasome non-ATPase regulatory subunit 13 isoform X1 [K03039]
- PSMD4 (113246142): 26S proteasome non-ATPase regulatory subunit 4 isoform X2 [K03029]
- PSMD14 (113250841): 26S proteasome non-ATPase regulatory subunit 14 [K03030]
- PSMD8 (113243618): 26S proteasome non-ATPase regulatory subunit 8 [K03031]
- SEM1 (113261105): 26S proteasome complex subunit SEM1 [K10881]
- SEM1 (113260424): 26S proteasome complex subunit SEM1 [K10881]
- ERN1 (113265667): serine/threonine-protein kinase/endoribonuclease IRE1 isoform X1 [K08852; EC 2.7.11.1, 3.1.26.-]
- TRAF2 (113248645): TNF receptor-associated factor 2 isoform X3 [K03173; EC 2.3.2.27]
- MAP3K5 (113259481): mitogen-activated protein kinase kinase kinase 5 [K04426; EC 2.7.11.25]
- MAPK10 (113263180): mitogen-activated protein kinase 10 isoform X1 [K04440; EC 2.7.11.24]
- MAPK9 (113261548): mitogen-activated protein kinase 9 isoform X1 [K04440; EC 2.7.11.24]
- MAPK8 (113243106): mitogen-activated protein kinase 8 isoform X2 [K04440; EC 2.7.11.24]
- ATXN1 (113264490): ataxin-1 [K23616]
- ATXN1L (113252452): ataxin-1-like [K23616]
- KAT5 (113244098): histone acetyltransferase KAT5 isoform X2 [K11304; EC 2.3.1.48]
- RORA (113269696): nuclear receptor ROR-alpha isoform X1 [K08532]
- ATP2A2 (113266954): sarcoplasmic/endoplasmic reticulum calcium ATPase 2 isoform X1 [K05853; EC 7.2.2.10]
- ATP2A1 (113267625): sarcoplasmic/endoplasmic reticulum calcium ATPase 1 isoform X2 [K05853; EC 7.2.2.10]
- ATP2A3 (113269168): sarcoplasmic/endoplasmic reticulum calcium ATPase 3 isoform X1 [K05853; EC 7.2.2.10]
- SLC1A6 (125281549): excitatory amino acid transporter 4 isoform X1 [K05617]
- CIC (113243516): protein capicua homolog isoform X1 [K20225]
- PUM2 (113270269): pumilio homolog 2 isoform X1 [K17943]
- PUM1 (113268391): pumilio homolog 1 isoform X1 [K17943]
- TBP (113247109): TATA-box-binding protein [K03120]
- TBPL2 (113242339): TATA box-binding protein-like 2 [K03120]
- TBPL1 (113259467): TATA box-binding protein-like 1 [K03120]
- RBPJL (113258648): recombining binding protein suppressor of hairless-like protein [K06053]
- RBPJ (113266766): recombining binding protein suppressor of hairless isoform X4 [K06053]
- GTF2B (113254443): transcription initiation factor IIB [K03124]
- NFYA (113261320): nuclear transcription factor Y subunit alpha isoform X1 [K08064]
- XBP1 (113245005): X-box-binding protein 1 [K09027]
- MYOD1 (113246605): myoblast determination protein 1 [K09064]
- MTOR (113270510): serine/threonine-protein kinase mTOR [K07203; EC 2.7.11.1]
- ULK1 (113266853): LOW QUALITY PROTEIN: serine/threonine-protein kinase ULK1 [K21357; EC 2.7.11.1]
- ULK2 (113271267): serine/threonine-protein kinase ULK2 isoform X1 [K08269; EC 2.7.11.1]
- ATG101 (113257592): autophagy-related protein 101 [K19730]
- ATG13 (113264980): autophagy-related protein 13 isoform X3 [K08331]
- RB1CC1 (113268105): RB1-inducible coiled-coil protein 1 isoform X1 [K17589]
- AMBRA1 (113264983): activating molecule in BECN1-regulated autophagy protein 1 isoform X1 [K17985]
- BECN1 (113265398): beclin-1 isoform X1 [K08334]
- BECN2 (113246853): beclin-2 [K08334]
- PIK3R4 (113253924): phosphoinositide 3-kinase regulatory subunit 4 [K08333; EC 2.7.11.1]
- ATG14 (113242341): beclin 1-associated autophagy-related key regulator [K17889]
- NRBF2 (113259094): nuclear receptor-binding factor 2 isoform X1 [K21246]
- PIK3C3 (113253361): phosphatidylinositol 3-kinase catalytic subunit type 3 isoform X2 [K00914; EC 2.7.1.137]
- ATG2A (113244147): autophagy-related protein 2 homolog A isoform X3 [K17906]
- ATG2B (113267295): autophagy-related protein 2 homolog B isoform X1 [K17906]
- WIPI2 (113267967): WD repeat domain phosphoinositide-interacting protein 2 isoform X1 [K17908]
- WIPI1 (113265240): WD repeat domain phosphoinositide-interacting protein 1 isoform X1 [K17908]
- KCNC3 (113247246): potassium voltage-gated channel subfamily C member 3 isoform X1 [K04889]
- KCND3 (113244424): potassium voltage-gated channel subfamily D member 3 [K04893]
- RELN (113258887): reelin [K06249; EC 3.4.21.-]
- VLDLR (113270178): very low-density lipoprotein receptor isoform X2 [K20053]
- DAB1 (113254207): disabled homolog 1 isoform X2 [K20054]
- PIK3CA (113254799): phosphatidylinositol 4,5-bisphosphate 3-kinase catalytic subunit alpha isoform [K00922; EC 2.7.1.153]
- PIK3CD (113270537): phosphatidylinositol 4,5-bisphosphate 3-kinase catalytic subunit delta isoform isoform X1 [K00922; EC 2.7.1.153]
- PIK3CB (113253989): phosphatidylinositol 4,5-bisphosphate 3-kinase catalytic subunit beta isoform isoform X1 [K00922; EC 2.7.1.153]
- PIK3R2 (113256705): phosphatidylinositol 3-kinase regulatory subunit beta [K02649]
- PIK3R3 (113254730): phosphatidylinositol 3-kinase regulatory subunit gamma isoform X2 [K02649]
- PIK3R1 (113255266): phosphatidylinositol 3-kinase regulatory subunit alpha isoform X1 [K02649]
- AKT1 (113267192): RAC-alpha serine/threonine-protein kinase isoform X1 [K04456; EC 2.7.11.1]
- AKT2 (113243572): RAC-beta serine/threonine-protein kinase isoform X2 [K04456; EC 2.7.11.1]
- AKT3 (113262966): RAC-gamma serine/threonine-protein kinase isoform X1 [K04456; EC 2.7.11.1]
- TWNK (113251842): twinkle mtDNA helicase isoform X1 [K17680; EC 5.6.2.3]
- BEAN1 (113251730): protein BEAN1 [K19324]
- NOP56 (113258410): nucleolar protein 56 [K14564]

## Compounds on the reference map, across all species
L-Glutamate; Calcium cation; Diacylglycerol; Potassium cation; D-myo-Inositol 1,4,5-trisphosphate; Sodium cation; 1-Phosphatidyl-1D-myo-inositol 3-phosphate

## Related pathways
- Proteasome; Calcium signaling pathway; Autophagy - animal; Protein processing in endoplasmic reticulum; Apoptosis; Glutamatergic synapse; Long-term depression
